Biotin biosynthesis in Verminephrobacter eiseniae EF01-2

Genome GCF_000015565.1 (Betaproteobacteria); 3 of 8 orthologous groups present.

- UbiE, Ubiquinone/menaquinone biosynthesis C-methylase UbiE/MenG (COG2226): VEIS_RS00730 (WP_011807957.1, 194 aa), VEIS_RS02895 (WP_049773800.1, 305 aa), VEIS_RS06440 (WP_041949852.1, 243 aa), VEIS_RS08105 (WP_011809424.1, 192 aa), VEIS_RS11920 (WP_011810184.1, 3275 aa), VEIS_RS23500 (WP_157048651.1, 252 aa), VEIS_RS23535 (WP_041950315.1, 234 aa)
- BioA, Adenosylmethionine-8-amino-7-oxononanoate aminotransferase (COG0161; EC 2.6.1.62): VEIS_RS04035 (WP_011808618.1, 465 aa), VEIS_RS06095 (WP_011809028.1, 456 aa), VEIS_RS08300 (WP_011809467.1, 447 aa), VEIS_RS10485 (WP_011809899.1, 465 aa), VEIS_RS15235 (WP_011810860.1, 456 aa), VEIS_RS15550 (WP_011810918.1, 458 aa), VEIS_RS21475 (WP_011812125.1, 453 aa)
- BirA2, Biotin-protein ligase (COG0340; EC 6.3.4.15): VEIS_RS15445 (WP_011810898.1, 303 aa)
Not found in this genome: CypX (COG2124), BioW (COG1424), BioF (COG0156), BioD (COG0132), BioB (COG0502)
